Mycobactin biosynthesis in Solihabitans fulvus

Class: Siderophore biosynthesis. Proteins placed by automatic annotation (unreviewed entries).

Other members. Genes: F0L68_14960 (A0A5B2XGS3)
